Serotonin biosynthesis in Mesocricetus auratus

Class: Aromatic compound metabolism. Proteins placed by automatic annotation (unreviewed entries).

Sub-pathway: serotonin from L-tryptophan
Step 1 of 2: tryptophan 5-monooxygenase (EC 1.14.16.4). Genes: Q8K3R1, Tph2 (A0A1U7QXX8)
  (6R)-L-erythro-5,6,7,8-tetrahydrobiopterin + L-tryptophan + O2 = 5-hydroxy-L-tryptophan + (4aS,6R)-4a-hydroxy-L-erythro-5,6,7,8-tetrahydrobiopterin [RHEA:16709]

Not placed at a step:
Other members. Genes: Tph1 (A0A3P9QN14)
